Arachidonic acid metabolism in Seriola lalandi dorsalis
Subsystem of 1841481 (GEMsforTrophicLevels), a genome-scale metabolic model of Seriola lalandi dorsalis. It holds 136 reactions and 83 genes.

- arachidonate + H+ + NADPH + O2 => 7-HETE + H2O + NADP+ in the cytosol. HMR_0931 (EC 1.14.14.1), encoded by ENSSLDG00000000503 or cyp4t8 or cyp4f3 or ENSSLDG00000004743 or cyp19a1a or cyp1a or LOC111666923 or cyp1b1 or LOC111663301 or LOC111663275 or cyp2u1 or LOC111645298.
- arachidonate + H+ + NADPH + O2 => 8-HETE + H2O + NADP+ in the cytosol. HMR_0932 (EC 1.14.14.1), encoded by ENSSLDG00000000503 or cyp4t8 or cyp4f3 or ENSSLDG00000004743 or cyp19a1a or cyp1a or LOC111666923 or cyp1b1 or LOC111663301 or LOC111663275 or cyp2u1 or LOC111645298.
- arachidonate + H+ + NADPH + O2 => 9-HETE + H2O + NADP+ in the cytosol. HMR_0933 (EC 1.14.14.1), encoded by ENSSLDG00000000503 or cyp4t8 or cyp4f3 or ENSSLDG00000004743 or cyp19a1a or cyp1a or LOC111666923 or cyp1b1 or LOC111663301 or LOC111663275 or cyp2u1 or LOC111645298.
- arachidonate + H+ + NADPH + O2 => 10-HETE + H2O + NADP+ in the cytosol. HMR_0934 (EC 1.14.14.1), encoded by ENSSLDG00000000503 or cyp4t8 or cyp4f3 or ENSSLDG00000004743 or cyp19a1a or cyp1a or LOC111666923 or cyp1b1 or LOC111663301 or LOC111663275 or cyp2u1 or LOC111645298.
- arachidonate + H+ + NADPH + O2 => 11-HETE + H2O + NADP+ in the cytosol. HMR_0935 (EC 1.14.14.1), encoded by ENSSLDG00000000503 or cyp4t8 or cyp4f3 or ENSSLDG00000004743 or cyp19a1a or cyp1a or LOC111666923 or cyp1b1 or LOC111663301 or LOC111663275 or cyp2u1 or LOC111645298.
- arachidonate + H+ + NADPH + O2 => 13-HETE + H2O + NADP+ in the cytosol. HMR_0936 (EC 1.14.14.1), encoded by ENSSLDG00000000503 or cyp4t8 or cyp4f3 or ENSSLDG00000004743 or cyp19a1a or cyp1a or LOC111666923 or cyp1b1 or LOC111663301 or LOC111663275 or cyp2u1 or LOC111645298.
- arachidonate + H+ + NADPH + O2 => 16(R)-HETE + H2O + NADP+ in the cytosol. HMR_0937 (EC 1.14.14.1), encoded by ENSSLDG00000000503 or cyp4t8 or cyp4f3 or ENSSLDG00000004743 or cyp19a1a or cyp1a or LOC111666923 or cyp1b1 or LOC111663301 or LOC111663275 or cyp2u1 or LOC111645298.
- arachidonate + H+ + NADPH + O2 => 17-HETE + H2O + NADP+ in the cytosol. HMR_0938 (EC 1.14.14.1), encoded by ENSSLDG00000000503 or cyp4t8 or cyp4f3 or ENSSLDG00000004743 or cyp19a1a or cyp1a or LOC111666923 or cyp1b1 or LOC111663301 or LOC111663275 or cyp2u1 or LOC111645298.
- arachidonate + H+ + NADPH + O2 => 18-HETE + H2O + NADP+ in the cytosol. HMR_0939 (EC 1.14.14.1), encoded by ENSSLDG00000000503 or cyp4t8 or cyp4f3 or ENSSLDG00000004743 or cyp19a1a or cyp1a or LOC111666923 or cyp1b1 or LOC111663301 or LOC111663275 or cyp2u1 or LOC111645298.
- arachidonate + H+ + NADPH + O2 => 19(S)-HETE + H2O + NADP+ in the cytosol. HMR_0940 (EC 1.14.14.1), encoded by ENSSLDG00000000503 or cyp4t8 or cyp4f3 or ENSSLDG00000004743 or cyp19a1a or cyp1a or LOC111666923 or cyp1b1 or LOC111663301 or LOC111663275 or cyp2u1 or LOC111645298.
- arachidonate + H+ + NADPH + O2 => 20-hydroxy-arachidonate + H2O + NADP+ in the cytosol. HMR_0941 (EC 1.14.15.3), encoded by cyp4t8 or cyp4f3 or ENSSLDG00000004743.
- arachidonate + H+ + NADPH + O2 => 5,6-EET + H2O + NADP+ in the cytosol. Unspecific Monooxygenase (EC 1.14.14.1), encoded by ENSSLDG00000000503 or cyp4t8 or cyp4f3 or ENSSLDG00000004743 or cyp19a1a or cyp1a or LOC111666923 or cyp1b1 or LOC111663301 or LOC111663275 or cyp2u1 or LOC111645298.
- 5,6-EET + H2O => 5,6-DHET in the cytosol. HMR_0945 (EC 3.3.2.9, 3.3.2.10), encoded by ephx5 or LOC111664017 or LOC111664329 or ephx2.
- arachidonate + FADH2 + O2 => 5,6-EET + FAD + H2O in the cytosol. HMR_0943 (EC 1.14.14.1), encoded by ENSSLDG00000000503 or cyp4t8 or cyp4f3 or ENSSLDG00000004743 or cyp19a1a or cyp1a or LOC111666923 or cyp1b1 or LOC111663301 or LOC111663275 or cyp2u1 or LOC111645298. PMID 8651708.
- arachidonate + FADH2 + O2 => 5,6-EET + FAD + H2O in the endoplasmic reticulum. HMR_0944 (EC 1.14.14.1), encoded by ENSSLDG00000000503 or cyp4t8 or cyp4f3 or ENSSLDG00000004743 or cyp19a1a or cyp1a or LOC111666923 or cyp1b1 or LOC111663301 or LOC111663275 or cyp2u1 or LOC111645298. PMID 8651708.
- arachidonate + H+ + NADPH + O2 => 8,9-EET + H2O + NADP+ in the cytosol. Unspecific Monooxygenase (EC 1.14.14.1), encoded by ENSSLDG00000000503 or cyp4t8 or cyp4f3 or ENSSLDG00000004743 or cyp19a1a or cyp1a or LOC111666923 or cyp1b1 or LOC111663301 or LOC111663275 or cyp2u1 or LOC111645298.
- 8,9-EET + H2O => 8,9-DHET in the cytosol. HMR_0949 (EC 3.3.2.9, 3.3.2.10), encoded by ephx5 or LOC111664017 or LOC111664329 or ephx2.
- arachidonate + FADH2 + O2 => 8,9-EET + FAD + H2O in the cytosol. HMR_0947 (EC 1.14.14.1), encoded by ENSSLDG00000000503 or cyp4t8 or cyp4f3 or ENSSLDG00000004743 or cyp19a1a or cyp1a or LOC111666923 or cyp1b1 or LOC111663301 or LOC111663275 or cyp2u1 or LOC111645298. PMID 8651708.
- arachidonate + FADH2 + O2 => 8,9-EET + FAD + H2O in the endoplasmic reticulum. HMR_0948 (EC 1.14.14.1), encoded by ENSSLDG00000000503 or cyp4t8 or cyp4f3 or ENSSLDG00000004743 or cyp19a1a or cyp1a or LOC111666923 or cyp1b1 or LOC111663301 or LOC111663275 or cyp2u1 or LOC111645298. PMID 8651708.
- arachidonate + H+ + NADPH + O2 => 11,12-EET + H2O + NADP+ in the cytosol. HMR 0950 (EC 1.14.14.1), encoded by ENSSLDG00000000503 or cyp4t8 or cyp4f3 or ENSSLDG00000004743 or cyp19a1a or cyp1a or LOC111666923 or cyp1b1 or LOC111663301 or LOC111663275 or cyp2u1 or LOC111645298.
- 11,12-EET + H2O => 11,12-DHET in the cytosol. HMR_0953 (EC 3.3.2.9, 3.3.2.10), encoded by ephx5 or LOC111664017 or LOC111664329 or ephx2.
- 11,12-EET + ATP + CoA + 2 H2O + NAD+ + O2 => 9,10-epoxy-(6Z,12Z)-octadecadienoic acid + acetyl-CoA + AMP + H2O2 + NADH + PPi in the cytosol. HMR_1065 (EC 1.1.1.35, 1.3.3.6, 2.3.1.154, 2.3.1.16, 3.1.2.2, 4.2.1.17, 5.1.99.4, 6.2.1.-), encoded by acsf2 or ENSSLDG00000001555 or ENSSLDG00000001564 or slc27a1a or hsd17b10 or acox1 or ENSSLDG00000004584 or LOC111668437 or LOC111668423 or amacr or acaa1 or acaa2 or aasdh or acox3 or slc27a4 or LOC111665517 or acot8 or echs1 or LOC111648141 or ENSSLDG00000017594 or hsd17b4 or hadhb or acsf3 or hadhab or LOC111657753 or LOC111657754 or acot20 or hadh or acot7.
- 9,10-epoxy-(6Z,12Z)-octadecadienoic acid + ATP + CoA + 2 H2O + NAD+ + O2 => 7,8-epoxy-(4Z,10Z)-hexadecadienoic acid + acetyl-CoA + AMP + 2 H+ + H2O2 + NADH + PPi in the cytosol. HMR_1066 (EC 1.1.1.35, 1.3.3.6, 2.3.1.154, 2.3.1.16, 3.1.2.2, 4.2.1.17, 5.1.99.4, 6.2.1.-), encoded by acsf2 or ENSSLDG00000001555 or ENSSLDG00000001564 or slc27a1a or hsd17b10 or acox1 or ENSSLDG00000004584 or LOC111668437 or LOC111668423 or amacr or acaa1 or acaa2 or aasdh or acox3 or slc27a4 or LOC111665517 or acot8 or echs1 or LOC111648141 or ENSSLDG00000017594 or hsd17b4 or hadhb or acsf3 or hadhab or LOC111657753 or LOC111657754 or acot20 or hadh or acot7.
- 7,8-epoxy-(4Z,10Z)-hexadecadienoic acid + ATP + CoA + 2 H2O + NAD+ + O2 => 5,6-epoxy-(8Z)-tetradecenoic acid + acetyl-CoA + AMP + H2O2 + NADH + PPi in the cytosol. HMR_1067 (EC 1.1.1.35, 1.3.3.6, 2.3.1.154, 2.3.1.16, 3.1.2.2, 4.2.1.17, 5.1.99.4, 6.2.1.-), encoded by acsf2 or ENSSLDG00000001555 or ENSSLDG00000001564 or slc27a1a or hsd17b10 or acox1 or ENSSLDG00000004584 or LOC111668437 or LOC111668423 or amacr or acaa1 or acaa2 or aasdh or acox3 or slc27a4 or LOC111665517 or acot8 or echs1 or LOC111648141 or ENSSLDG00000017594 or hsd17b4 or hadhb or acsf3 or hadhab or LOC111657753 or LOC111657754 or acot20 or hadh or acot7.
- arachidonate + FADH2 + O2 => 11,12-EET + FAD + H2O in the cytosol. HMR_0951 (EC 1.14.14.1), encoded by ENSSLDG00000000503 or cyp4t8 or cyp4f3 or ENSSLDG00000004743 or cyp19a1a or cyp1a or LOC111666923 or cyp1b1 or LOC111663301 or LOC111663275 or cyp2u1 or LOC111645298. PMID 8651708.
- arachidonate + H+ + NADPH + O2 => 14,15-EET + H2O + NADP+ in the cytosol. HMR 0954 (EC 1.14.14.1), encoded by ENSSLDG00000000503 or cyp4t8 or cyp4f3 or ENSSLDG00000004743 or cyp19a1a or cyp1a or LOC111666923 or cyp1b1 or LOC111663301 or LOC111663275 or cyp2u1 or LOC111645298.
- 14,15-EET + H2O => 14,15-DHET in the cytosol. HMR_0957 (EC 3.3.2.9, 3.3.2.10), encoded by ephx5 or LOC111664017 or LOC111664329 or ephx2.
- 14,15-EET + ATP + CoA + 2 H2O + NAD+ + O2 => 12,13-epoxy-(6Z,9Z)-octadecadienoic acid + acetyl-CoA + AMP + H2O2 + NADH + PPi in the cytosol. HMR_1068 (EC 1.1.1.35, 1.3.3.6, 2.3.1.154, 2.3.1.16, 3.1.2.2, 4.2.1.17, 5.1.99.4, 6.2.1.-), encoded by acsf2 or ENSSLDG00000001555 or ENSSLDG00000001564 or slc27a1a or hsd17b10 or acox1 or ENSSLDG00000004584 or LOC111668437 or LOC111668423 or amacr or acaa1 or acaa2 or aasdh or acox3 or slc27a4 or LOC111665517 or acot8 or echs1 or LOC111648141 or ENSSLDG00000017594 or hsd17b4 or hadhb or acsf3 or hadhab or LOC111657753 or LOC111657754 or acot20 or hadh or acot7.
- 12,13-epoxy-(6Z,9Z)-octadecadienoic acid + ATP + CoA + 2 H2O + NAD+ + O2 => 10,11-epoxy-(4Z,7Z)-hexadecadienoic acid + acetyl-CoA + AMP + 2 H+ + H2O2 + NADH + PPi in the cytosol. HMR_1069 (EC 1.1.1.35, 1.3.3.6, 2.3.1.154, 2.3.1.16, 3.1.2.2, 4.2.1.17, 5.1.99.4, 6.2.1.-), encoded by acsf2 or ENSSLDG00000001555 or ENSSLDG00000001564 or slc27a1a or hsd17b10 or acox1 or ENSSLDG00000004584 or LOC111668437 or LOC111668423 or amacr or acaa1 or acaa2 or aasdh or acox3 or slc27a4 or LOC111665517 or acot8 or echs1 or LOC111648141 or ENSSLDG00000017594 or hsd17b4 or hadhb or acsf3 or hadhab or LOC111657753 or LOC111657754 or acot20 or hadh or acot7.
- 10,11-epoxy-(4Z,7Z)-hexadecadienoic acid + ATP + CoA + H+ + 2 H2O + NAD+ + O2 => 8,9-epoxy-(5Z)-tetradecenoic acid + acetyl-CoA + AMP + H2O2 + NADH + PPi in the cytosol. HMR_1070 (EC 1.1.1.35, 1.3.3.6, 2.3.1.154, 2.3.1.16, 3.1.2.2, 4.2.1.17, 5.1.99.4, 6.2.1.-), encoded by acsf2 or ENSSLDG00000001555 or ENSSLDG00000001564 or slc27a1a or hsd17b10 or acox1 or ENSSLDG00000004584 or LOC111668437 or LOC111668423 or amacr or acaa1 or acaa2 or aasdh or acox3 or slc27a4 or LOC111665517 or acot8 or echs1 or LOC111648141 or ENSSLDG00000017594 or hsd17b4 or hadhb or acsf3 or hadhab or LOC111657753 or LOC111657754 or acot20 or hadh or acot7.
- arachidonate + FADH2 + O2 => 14,15-EET + FAD + H2O in the cytosol. HMR_0955 (EC 1.14.14.1), encoded by ENSSLDG00000000503 or cyp4t8 or cyp4f3 or ENSSLDG00000004743 or cyp19a1a or cyp1a or LOC111666923 or cyp1b1 or LOC111663301 or LOC111663275 or cyp2u1 or LOC111645298. PMID 8651708.
- arachidonate + FADH2 + O2 => 14,15-EET + FAD + H2O in the endoplasmic reticulum. HMR_0956 (EC 1.14.14.1), encoded by ENSSLDG00000000503 or cyp4t8 or cyp4f3 or ENSSLDG00000004743 or cyp19a1a or cyp1a or LOC111666923 or cyp1b1 or LOC111663301 or LOC111663275 or cyp2u1 or LOC111645298. PMID 8651708.
- arachidonate + O2 => 5(S)-HPETE in the cytosol. HMR_0958 (EC 1.13.11.34), encoded by alox5a. PMID 3118366, 3164719, 3006030.
- 5(S)-HPETE => H2O + leukotriene A4 in the cytosol. HMR_0959 (EC 1.13.11.34), encoded by alox5a. PMID 3164719, 3118366, 3006030.
- 5(S)-HPETE + 2 GSH => 5(S)-HETE + GSSG + H2O in the cytosol. Glutathione Peroxidase (EC 1.11.1.9), encoded by gpx1a or gpx8 or gpx4a or gpx3 or gpx7 or gpx1b or LOC111658891 or gpx2.
- 5(S)-HETE + 2 H+ + O2 => H2O + leukotriene B4 in the cytosol. HMR_0961 (EC 1.13.11.31), encoded by alox12. PMID 1326548, 7929234.
- leukotriene B4 + NADP+ <=> 5-oxo-12-HETE + H+ + NADPH in the cytosol. Carbonyl Reductase (NADPH) (EC 1.1.1.184), encoded by LOC111647765 or dhrs4 or cbr1 or LOC111655724 or LOC111668680 or LOC111661991 or LOC111663062. PMID 1326548, 7929234.
- 5-oxo-12-HETE <=> 5-oxo-6-trans-LTB4 in the cytosol. HMR 0979, no gene assigned. PMID 1326548, 7929234.
- 5,12-DiHETE + NADP+ <=> 5-oxo-12-HETE + H+ + NADPH in the cytosol. Carbonyl Reductase (NADPH) (EC 1.1.1.184), encoded by LOC111647765 or dhrs4 or cbr1 or LOC111655724 or LOC111668680 or LOC111661991 or LOC111663062. PMID 7929234, 1326548.
- H+ + leukotriene B4 + NADPH + O2 => 5,12,20-TriHETE + H2O + NADP+ in the cytosol. Leukotriene-B4 20-Monooxygenase (EC 1.14.13.30), no gene assigned. PMID 10224163, 2377602, 9837935.
- 5(S)-HETE + H+ + NADPH + O2 => 20-hydroxy-5S-HETE + H2O + NADP+ in the cytosol. HMR_0969 (EC 1.14.13.30), encoded by cyp4t8 or cyp4f3 or ENSSLDG00000004743. PMID 7929234, 1326548.
- 5(S)-HETE + 2 H+ + O2 => 5,15-DiHETE + H2O in the cytosol. HMR_0971 (EC 1.13.11.34), encoded by alox5a. PMID 1326548, 7929234.
- 5(S)-HETE + NADP+ <=> 5-oxo-ETE + H+ + NADPH in the cytosol. HMR_0973 (EC 1.1.1.184), encoded by LOC111647765 or dhrs4 or cbr1 or LOC111655724 or LOC111668680 or LOC111661991 or LOC111663062. PMID 1326548, 7929234.
- 5-oxo-ETE + 2 H+ + O2 => 5-oxo-12-HETE + H2O in the cytosol. HMR_0976 (EC 1.13.11.31), encoded by alox12. PMID 7929234, 1326548.
- 2 5-oxo-ETE + O2 => 2 5-oxo-12-HETE in the cytosol. Arachidonate 12-Lipoxygenase (EC 1.13.11.31), encoded by alox12. PMID 1326548, 7929234.
- 15(S)-HETE + GSSG + H2O <=> 15(S)-HPETE + 2 GSH in the cytosol. HMR_0988 (EC 1.11.1.9), encoded by gpx1a or gpx8 or gpx4a or gpx3 or gpx7 or gpx1b or LOC111658891 or gpx2.
- 15(S)-HPETE <=> 15H-11,12-EETA in the cytosol. HMR_0991 (EC 1.14.14.1), encoded by ENSSLDG00000000503 or cyp4t8 or cyp4f3 or ENSSLDG00000004743 or cyp19a1a or cyp1a or LOC111666923 or cyp1b1 or LOC111663301 or LOC111663275 or cyp2u1 or LOC111645298.
- 11,12,15-THETA <=> 15H-11,12-EETA + H2O in the cytosol. HMR_0992 (EC 1.14.14.1), encoded by ENSSLDG00000000503 or cyp4t8 or cyp4f3 or ENSSLDG00000004743 or cyp19a1a or cyp1a or LOC111666923 or cyp1b1 or LOC111663301 or LOC111663275 or cyp2u1 or LOC111645298.
- 11h-14,15-EETA <=> 15(S)-HPETE in the cytosol. HMR_0993 (EC 1.14.14.1), encoded by ENSSLDG00000000503 or cyp4t8 or cyp4f3 or ENSSLDG00000004743 or cyp19a1a or cyp1a or LOC111666923 or cyp1b1 or LOC111663301 or LOC111663275 or cyp2u1 or LOC111645298.
- 14,15-DiHETE <=> 15(S)-HPETE in the cytosol. HMR_1010 (EC 1.13.11.31), encoded by alox12. PMID 10224163.
- 15(S)-HPETE + O2 => 5,6-epoxytetraene + H2O2 in the cytosol. HMR_1015 (EC 1.13.11.34), encoded by alox5a. PMID 9870464, 11323741.
- 5,6-epoxytetraene + H2O <=> lipoxin B4 in the cytosol. HMR_1020 (EC 3.3.2.9, 3.3.2.10), encoded by ephx5 or LOC111664017 or LOC111664329 or ephx2. PMID 11323741, 9870464.
- 5,6-epoxytetraene + H2O <=> lipoxin A4 in the cytosol. HMR_1025 (EC 3.3.2.9, 3.3.2.10), encoded by ephx5 or LOC111664017 or LOC111664329 or ephx2. PMID 9870464, 11323741.
- 12(S)-HPETE + 2 GSH => 12(S)-HETE + GSSG + H2O in the cytosol. Arachidonate 12-Lipoxygenase (EC 1.13.11.31), encoded by alox12.
- 12(S)-HETE + NADP+ => 12-oxoETE + H+ + NADPH in the cytosol. HMR_1040, no gene assigned.
- 12(S)-HETE + H+ + NADPH + O2 => 12,20-diHETE + H2O + NADP+ in the cytosol. HMR_1071 (EC 1.14.13.30), encoded by cyp4t8 or cyp4f3 or ENSSLDG00000004743. PMID 3040745.
- 12(S)-HETE + 2 H+ + O2 => 11,12-dihydroxy-(5E,7E,9E,14Z)-eicosatetraenoate + H2O in the cytosol. HMR_1073 (EC 1.13.11.31), encoded by alox12.
- 12(S)-HETE + H+ + NADH <=> 12-hetre + NAD+ in the cytosol. HMR_1074 (EC 1.3.1.-), encoded by hsd17b12a or LOC111647144 or hsd17b12b.
- 12(S)-HETE + 2 H+ + O2 => H2O + leukotriene B4 in the cytosol. HMR_1075 (EC 1.13.11.34), encoded by alox5a. PMID 9837935, 2377602, 10224163.
- GSH + hepoxilin A3 <=> hepoxilin A3-c in the cytosol. HMR_1050 (EC 2.5.1.18), encoded by LOC111670689 or gstt2 or LOC111673313 or LOC111673312 or LOC111664256 or mgst1.2 or ptges or gstz1 or mgst3a or LOC111669838 or LOC111670063. PMID 9755286.
- 8(S)-HPETE + 2 GSH => 8(S)-HETE + GSSG + H2O in the cytosol. HMR_1063 (EC 1.13.11.31), encoded by alox12.
- 5(S)-HPETE + 2 GSH => 5(S)-HETE + GSSG + H2O in the mitochondria. Glutathione Peroxidase (EC 1.11.1.9), encoded by gpx1a or gpx8 or gpx4a or gpx3 or gpx7 or gpx1b or LOC111658891 or gpx2.
- 5(S)-HETE + 2 H+ + O2 => H2O + leukotriene B4 in the mitochondria. HMR_0964 (EC 1.13.11.31), encoded by alox12. PMID 1326548, 7929234.
- leukotriene B4 + NADP+ <=> H+ + NADPH + 5-oxo-12-HETE in the mitochondria. Carbonyl Reductase (NADPH) (EC 1.1.1.184), encoded by LOC111663062. PMID 1326548, 7929234.
- 5(S)-HETE + NADP+ <=> H+ + NADPH + 5-oxo-ETE in the mitochondria. Carbonyl Reductase (NADPH) (EC 1.1.1.184), encoded by LOC111663062. PMID 1326548, 7929234.
- O2 + 2 5-oxo-ETE => 2 5-oxo-12-HETE in the mitochondria. Arachidonate 12-Lipoxygenase (EC 1.13.11.31), no gene assigned. PMID 1326548, 7929234.
- 5(S)-HETE + 2 H+ + O2 => H2O + leukotriene B4 in the endoplasmic reticulum. HMR_0967 (EC 1.13.11.31), encoded by alox12. PMID 1326548, 7929234.
- H+ + leukotriene B4 + NADPH + O2 => H2O + NADP+ + 5,12,20-TriHETE in the endoplasmic reticulum. Leukotriene-B4 20-Monooxygenase (EC 1.14.13.30), encoded by cyp4t8 or cyp4f3 or ENSSLDG00000004743. PMID 10224163, 2377602, 9837935.
- 5,12-DiHETE + H+ + NADPH + O2 => 5,12,20-TriHETE + H2O + NADP+ in the cytosol. Leukotriene-B4 20-Monooxygenase (EC 1.14.13.30), encoded by cyp4t8 or cyp4f3 or ENSSLDG00000004743. PMID 9837935, 2377602, 10224163.
- arachidonate + O2 => 15(S)-HPETE in the cytosol. HMR_0983 (EC 1.13.11.33), encoded by LOC111655595 or ENSSLDG00000008845.
- arachidonate + O2 => 15(S)-HPETE in the nucleus. Arachidonate 15-Lipoxygenase (EC 1.13.11.33), encoded by LOC111655595 or ENSSLDG00000008845.
- 14,15-DiHETE <=> 15(S)-HPETE in the nucleus. HMR_1011 (EC 1.13.11.31), encoded by alox12. PMID 10224163.
- 15(S)-HPETE + O2 => 5,6-epoxytetraene + H2O2 in the nucleus. HMR_1016 (EC 1.13.11.34), encoded by alox5a. PMID 9870464, 11323741.
- 5,6-epoxytetraene + H2O <=> lipoxin B4 in the nucleus. HMR_1021 (EC 3.3.2.9, 3.3.2.10), encoded by ephx5 or LOC111664017 or LOC111664329 or ephx2. PMID 11323741, 9870464.
- 5,6-epoxytetraene + H2O <=> lipoxin A4 in the nucleus. HMR_1026 (EC 3.3.2.9, 3.3.2.10), encoded by ephx5 or LOC111664017 or LOC111664329 or ephx2. PMID 9870464, 11323741.
- arachidonate + O2 => 15(S)-HPETE in the endoplasmic reticulum. Arachidonate 15-Lipoxygenase (EC 1.13.11.33), encoded by LOC111655595 or ENSSLDG00000008845.
- 15(S)-HPETE + O2 => 5,6-epoxytetraene + H2O2 in the endoplasmic reticulum. HMR_1017 (EC 1.13.11.34), encoded by alox5a. PMID 9870464, 11323741.
- 5,6-epoxytetraene + H2O <=> lipoxin B4 in the endoplasmic reticulum. HMR_1022 (EC 3.3.2.9, 3.3.2.10), encoded by ephx5 or LOC111664017 or LOC111664329 or ephx2. PMID 11323741, 9870464.
- 5,6-epoxytetraene + H2O <=> lipoxin A4 in the endoplasmic reticulum. HMR_1027 (EC 3.3.2.9, 3.3.2.10), encoded by ephx5 or LOC111664017 or LOC111664329 or ephx2. PMID 9870464, 11323741.
- 15(S)-HETE + NADP+ => 15-oxoETE + H+ + NADPH in the cytosol. HMR_0989 (EC 1.1.1.232), no gene assigned.
- 15(S)-HETE + NAD+ => 15-oxoETE + H+ + NADH in the cytosol. HMR_0990 (EC 1.1.1.232), no gene assigned.
- 11,14,15-THETA <=> 11h-14,15-EETA + H2O in the cytosol. HMR_0994 (EC 1.14.14.1), encoded by ENSSLDG00000000503 or cyp4t8 or cyp4f3 or ENSSLDG00000004743 or cyp19a1a or cyp1a or LOC111666923 or cyp1b1 or LOC111663301 or LOC111663275 or cyp2u1 or LOC111645298.
- arachidonate + H+ + NADPH + O2 => 15(R)-HETE + H2O + NADP+ in the cytosol. HMR_0995 (EC 1.14.99.1), encoded by ptgs2b or LOC111656786 or ptgs1.
- 15(R)-HETE + O2 => (5S,6S)-epoxy-(15R)-hydroxy-ETE + H2O in the cytosol. HMR_0998 (EC 1.13.11.34), encoded by alox5a. PMID 11323741, 9870464.
- (5S,6S)-epoxy-(15R)-hydroxy-ETE + H2O <=> 15-epi-lipoxin A4 in the cytosol. HMR_1002 (EC 3.3.2.9, 3.3.2.10), encoded by ephx5 or LOC111664017 or LOC111664329 or ephx2. PMID 11323741, 9870464.
- (5S,6S)-epoxy-(15R)-hydroxy-ETE + H2O <=> 15-epi-lipoxin B4 in the cytosol. HMR_1006 (EC 3.3.2.9, 3.3.2.10), encoded by ephx5 or LOC111664017 or LOC111664329 or ephx2. PMID 11323741, 9870464.
- arachidonate + H+ + NADPH + O2 => 15(R)-HETE + H2O + NADP+ in the endoplasmic reticulum. HMR_0997 (EC 1.14.99.1), encoded by ptgs2b or LOC111656786 or ptgs1.
- 15(R)-HETE + O2 => (5S,6S)-epoxy-(15R)-hydroxy-ETE + H2O in the endoplasmic reticulum. HMR_1000 (EC 1.13.11.34), encoded by alox5a. PMID 11323741, 9870464.
- (5S,6S)-epoxy-(15R)-hydroxy-ETE + H2O <=> 15-epi-lipoxin A4 in the endoplasmic reticulum. HMR_1004 (EC 3.3.2.9, 3.3.2.10), encoded by ephx5 or LOC111664017 or LOC111664329 or ephx2. PMID 11323741, 9870464.
- (5S,6S)-epoxy-(15R)-hydroxy-ETE + H2O <=> 15-epi-lipoxin B4 in the endoplasmic reticulum. HMR_1008 (EC 3.3.2.9, 3.3.2.10), encoded by ephx5 or LOC111664017 or LOC111664329 or ephx2. PMID 11323741, 9870464.
- 14,15-DiHETE + 2 H+ + O2 => H2O + lipoxin B4 in the cytosol. HMR_1013 (EC 1.13.11.34), encoded by alox5a. PMID 9870464, 11323741.
- 14,15-DiHETE + 2 H+ + O2 => H2O + lipoxin B4 in the nucleus. HMR_1014 (EC 1.13.11.34), encoded by alox5a. PMID 9870464, 11323741.
- arachidonate + O2 => 12(S)-HPETE in the cytosol. HMR_1029 (EC 1.13.11.31), encoded by alox12.
- 12(S)-HPETE <=> hepoxilin B3 in the cytosol. HMR_1041 (EC 5.4.4.-), no gene assigned.
- H2O + hepoxilin B3 <=> trioxilin B3 in the cytosol. HMR_1042, no gene assigned.
- 12(S)-HPETE <=> hepoxilin A3 in the cytosol. HMR_1043 (EC 1.11.1.9), encoded by gpx1a or gpx8 or gpx4a or gpx3 or gpx7 or gpx1b or LOC111658891 or gpx2. PMID 9837935, 3942774, 2377602, 10224163.
- H2O + hepoxilin A3 <=> trioxilin A3 in the cytosol. HMR_1055 (EC 3.3.2.9, 3.3.2.10), encoded by ephx5 or LOC111664017 or LOC111664329 or ephx2. PMID 3942774.
- H+ + hepoxilin A3 + NADPH + O2 => 20-OH-hepoxilin A3 + H2O + NADP+ in the cytosol. HMR_1059 (EC 1.14.13.30), encoded by cyp4t8 or cyp4f3 or ENSSLDG00000004743. PMID 9837935, 2377602, 10224163.
- arachidonate + O2 => 12(S)-HPETE in the extracellular. Arachidonate:Oxygen 12-Oxidoreductase (EC 1.13.11.31), encoded by alox12.
- 12(S)-HPETE <=> hepoxilin A3 in the extracellular. HMR_1045 (EC 1.11.1.9), encoded by gpx1a or gpx8 or gpx4a or gpx3 or gpx7 or gpx1b or LOC111658891 or gpx2. PMID 9837935, 3942774, 2377602, 10224163.
- arachidonate + O2 => 12(S)-HPETE in the endoplasmic reticulum. Arachidonate:Oxygen 12-Oxidoreductase (EC 1.13.11.31), encoded by alox12.
- 12(S)-HPETE + 2 GSH => 12(S)-HETE + GSSG + H2O in the endoplasmic reticulum. Arachidonate 12-Lipoxygenase (EC 1.13.11.31), encoded by alox12.
- 12(S)-HETE + H+ + NADPH + O2 => 12,20-diHETE + H2O + NADP+ in the endoplasmic reticulum. HMR_1072 (EC 1.14.13.30), encoded by cyp4t8 or cyp4f3 or ENSSLDG00000004743. PMID 3040745.
- 12(S)-HETE + 2 H+ + O2 => H2O + leukotriene B4 in the endoplasmic reticulum. Arachidonate 5-Lipoxygenase (EC 1.13.11.34), encoded by alox5a. PMID 9837935, 2377602, 10224163.
- 12(S)-HPETE <=> hepoxilin A3 in the endoplasmic reticulum. HMR_1049 (EC 1.11.1.9), encoded by gpx1a or gpx8 or gpx4a or gpx3 or gpx7 or gpx1b or LOC111658891 or gpx2. PMID 9837935, 3942774, 2377602, 10224163.
- GSH + hepoxilin A3 <=> hepoxilin A3-c in the endoplasmic reticulum. HMR_1053 (EC 2.5.1.18), encoded by LOC111670689 or gstt2 or LOC111673313 or LOC111673312 or LOC111664256 or mgst1.2 or ptges or gstz1 or mgst3a or LOC111669838 or LOC111670063. PMID 9755286.
- H2O + hepoxilin A3 <=> trioxilin A3 in the endoplasmic reticulum. HMR_1057 (EC 3.3.2.9, 3.3.2.10), encoded by ephx5 or LOC111664017 or LOC111664329 or ephx2. PMID 3942774.
- H+ + hepoxilin A3 + NADPH + O2 => 20-OH-hepoxilin A3 + H2O + NADP+ in the endoplasmic reticulum. HMR_1061 (EC 1.14.13.30), encoded by cyp4t8 or cyp4f3 or ENSSLDG00000004743. PMID 9837935, 2377602, 10224163.
- arachidonate + O2 => 8(S)-HPETE in the cytosol. HMR_1062 (EC 1.13.11.31), encoded by alox12.
- arachidonate + O2 => (11R)-HPETE in the cytosol. HMR_1064 (EC 1.13.11.31), encoded by alox12.
- arachidonyl-CoA + H2O => arachidonate + CoA + H+ in the peroxisome. HMR_3015 (EC 3.1.2.2, 3.1.2.22), encoded by LOC111668437 or LOC111668423 or ppt1 or acot20 or ppt2b or acot7. PMID 10092594, 6151837.
- arachidonate + O2 => 15(S)-HPETE in the peroxisome. Arachidonate 15-Lipoxygenase (EC 1.13.11.33), encoded by LOC111655595 or ENSSLDG00000008845.
- 15(S)-HPETE + O2 => 5,6-epoxytetraene + H2O2 in the peroxisome. HMR_1018 (EC 1.13.11.34), encoded by alox5a. PMID 9870464, 11323741.
- 5,6-epoxytetraene + H2O <=> lipoxin B4 in the peroxisome. HMR_1023 (EC 3.3.2.9, 3.3.2.10), encoded by ephx5 or LOC111664017 or LOC111664329 or ephx2. PMID 11323741, 9870464.
- 5,6-epoxytetraene + H2O <=> lipoxin A4 in the peroxisome. HMR_1028 (EC 3.3.2.9, 3.3.2.10), encoded by ephx5 or LOC111664017 or LOC111664329 or ephx2. PMID 9870464, 11323741.
- arachidonate + H+ + NADPH + O2 => 15(R)-HETE + H2O + NADP+ in the peroxisome. HMR_0996 (EC 1.14.99.1), encoded by ptgs2b or LOC111656786 or ptgs1.
- 15(R)-HETE + O2 => (5S,6S)-epoxy-(15R)-hydroxy-ETE + H2O in the peroxisome. HMR_0999 (EC 1.13.11.34), encoded by alox5a. PMID 11323741, 9870464.
- (5S,6S)-epoxy-(15R)-hydroxy-ETE + H2O <=> 15-epi-lipoxin A4 in the peroxisome. HMR_1003 (EC 3.3.2.9, 3.3.2.10), encoded by ephx5 or LOC111664017 or LOC111664329 or ephx2. PMID 11323741, 9870464.
- (5S,6S)-epoxy-(15R)-hydroxy-ETE + H2O <=> 15-epi-lipoxin B4 in the peroxisome. HMR_1007 (EC 3.3.2.9, 3.3.2.10), encoded by ephx5 or LOC111664017 or LOC111664329 or ephx2. PMID 11323741, 9870464.
- arachidonate + O2 => 12(S)-HPETE in the peroxisome. HMR_1034 (EC 1.13.11.31), encoded by alox12.
- 12(S)-HPETE <=> hepoxilin A3 in the peroxisome. HMR_1048 (EC 1.11.1.9), encoded by gpx1a or gpx8 or gpx4a or gpx3 or gpx7 or gpx1b or LOC111658891 or gpx2. PMID 9837935, 3942774, 2377602, 10224163.
- GSH + hepoxilin A3 <=> hepoxilin A3-c in the peroxisome. HMR_1054 (EC 2.5.1.18), encoded by LOC111670689 or gstt2 or LOC111673313 or LOC111673312 or LOC111664256 or mgst1.2 or ptges or gstz1 or mgst3a or LOC111669838 or LOC111670063. PMID 9755286.
- H2O + hepoxilin A3 <=> trioxilin A3 in the peroxisome. HMR_1058 (EC 3.3.2.9, 3.3.2.10), encoded by ephx5 or LOC111664017 or LOC111664329 or ephx2. PMID 3942774.
- O2 + 15(R)-HETE => H2O + (5S,6S)-epoxy-(15R)-hydroxy-ETE in the nucleus. Arachidonate 5-Lipoxygenase (EC 1.13.11.34), encoded by alox5a. PMID 11323741, 9870464.
- arachidonate + FADH2 + O2 => FAD + H2O + 11,12-EET in the endoplasmic reticulum. Unspecific Monooxygenase (EC 1.14.14.1), encoded by ENSSLDG00000000503 or cyp4t8 or cyp4f3 or ENSSLDG00000004743 or cyp19a1a or cyp1a or LOC111666923 or cyp1b1 or LOC111663301 or LOC111663275 or LOC111645298. PMID 8651708.
- 5(S)-HETE + H+ + NADPH + O2 => H2O + NADP+ + 20-hydroxy-5S-HETE in the endoplasmic reticulum. Leukotriene-B4 20-Monooxygenase (EC 1.14.13.30), encoded by cyp4t8 or cyp4f3 or ENSSLDG00000004743. PMID 1326548, 7929234.
- O2 + 2 5(S)-HETE => 2 5,15-DiHETE in the nucleus. Arachidonate 5-Lipoxygenase (EC 1.13.11.34), encoded by alox5a. PMID 1326548, 7929234.
- NADP+ + 5(S)-HETE <=> H+ + NADPH + 5-oxo-ETE in the peroxisome. Carbonyl Reductase (NADPH) (EC 1.1.1.184), encoded by LOC111663062. PMID 1326548, 7929234.
- O2 + 2 5-oxo-ETE => 2 5-oxo-12-HETE in the peroxisome. Arachidonate 12-Lipoxygenase (EC 1.13.11.31), no gene assigned. PMID 1326548, 7929234.
- leukotriene B4 + NADP+ <=> H+ + NADPH + 5-oxo-12-HETE in the peroxisome. Carbonyl Reductase (NADPH) (EC 1.1.1.184), encoded by LOC111663062. PMID 1326548, 7929234.
- O2 + 2 12(S)-HETE => 2 leukotriene B4 in the nucleus. Arachidonate 5-Lipoxygenase (EC 1.13.11.34), encoded by alox5a. PMID 10224163, 2377602, 9837935.
- 12(S)-HPETE <=> hepoxilin A3 in the mitochondria. Glutathione Peroxidase (EC 1.11.1.9), encoded by gpx1b or LOC111658891. PMID 10224163, 2377602, 3942774, 9837935.
- GSH + hepoxilin A3 <=> hepoxilin A3-c in the mitochondria. Glutathione Transferase (EC 2.5.1.18), encoded by LOC111664256 or mgst1.2 or gstz1 or LOC111669838. PMID 9755286.
- 12(S)-HPETE <=> hepoxilin A3 in the nucleus. Glutathione Peroxidase (EC 1.11.1.9), encoded by LOC111658891. PMID 10224163, 2377602, 3942774, 9837935.
- O2 + 2 5(S)-HETE => 2 leukotriene B4 in the nucleus. Arachidonate 12-Lipoxygenase (EC 1.13.11.31), no gene assigned. PMID 1326548, 7929234.
- O2 + 2 5(S)-HETE => 2 leukotriene B4 in the peroxisome. Arachidonate 12-Lipoxygenase (EC 1.13.11.31), no gene assigned. PMID 1326548, 7929234.

Genes: ENSSLDG00000000503, cyp4t8, cyp4f3, ENSSLDG00000004743, cyp19a1a, cyp1a, LOC111666923, cyp1b1, LOC111663301, LOC111663275, cyp2u1, LOC111645298, ephx5, LOC111664017, LOC111664329, ephx2, alox5a, gpx1a, gpx8, gpx4a, gpx3, gpx7, gpx1b, LOC111658891, gpx2, alox12, LOC111647765, dhrs4, cbr1, LOC111655724, LOC111668680, LOC111661991, LOC111663062, LOC111655595, ENSSLDG00000008845, ptgs2b, LOC111656786, ptgs1, LOC111670689, gstt2, LOC111673313, LOC111673312, LOC111664256, mgst1.2, ptges, gstz1, mgst3a, LOC111669838, LOC111670063, acsf2, ENSSLDG00000001555, ENSSLDG00000001564, slc27a1a, hsd17b10, acox1, ENSSLDG00000004584, LOC111668437, LOC111668423, amacr, acaa1, acaa2, aasdh, acox3, slc27a4, LOC111665517, acot8, echs1, LOC111648141, ENSSLDG00000017594, hsd17b4, hadhb, acsf3, hadhab, LOC111657753, LOC111657754, acot20, hadh, acot7, hsd17b12a, LOC111647144, hsd17b12b, ppt1, ppt2b